# Sulfur metabolism - Pseudoduganella plicata
KEGG pathway mpli00920
Organism: Pseudoduganella plicata (Prokaryotes > Bacteria > Betaproteobacteria > Pseudoduganella)
The steps and any description are KEGG's general ones. This genome's genes are matched to them by orthology.
Class: Metabolism > Energy metabolism

Sulfur is an essential element for life and the metabolism of organic sulfur compounds plays an important role in the global sulfur cycle. Sulfur occurs in various oxidation states ranging from +6 in sulfate to -2 in sulfide (H2S). Sulfate reduction can occur in both an energy consuming assimilatory pathway and an energy producing dissimilatory pathway. The assimilatory pathway, which is found in a wide range of organisms, produces reduced sulfur compounds for the biosynthesis of S-containing amino acids and does not lead to direct excretion of sulfide. In the dissimilatory pathway, which is restricted to obligatory anaerobic bacterial and archaeal lineages, sulfate (or sulfur) is the terminal electron acceptor of the respiratory chain producing large quantities of inorganic sulfide. Both pathways start from the activation of sulfate by reaction with ATP to form adenylyl sulfate (APS). In the assimilatory pathway APS is converted to 3'-phosphoadenylyl sulfate (PAPS) and then reduced to sulfite, and sulfite is further reduced to sulfide by the assimilatory sulfite reductase. In the dissimilatory pathway APS is directly reduced to sulfite, and sulfite is further reduced to sulfide by the dissimilatory sulfite reductase. The capacity for oxidation of sulfur is quite widespread among bacteria and archaea, comprising phototrophs and chemolithoautotrophs. The SOX (sulfur-oxidation) system is a well-known sulfur oxidation pathway and is found in both photosynthetic and non-photosynthetic sulfur-oxidizing bacteria. Green sulfur bacteria and purple sulfur bacteria carry out anoxygenic photosynthesis with reduced sulfur compounds such as sulfide and elemental sulfur, as well as thiosulfate (in some species with the SOX system), as the electron donor for photoautotrophic growth. In some chemolithoautotrophic sulfur oxidizers (such as Thiobacillus denitrificans), it has been suggested that dissimilatory sulfur reduction enzymes operate in the reverse direction, forming a sulfur oxidation pathway from sulfite to APS and then to sulfate.

Cysteine biosynthesis, serine => cysteine (module M00021, complete in this genome):
1) L-Serine => O-Acetyl-L-serine. L-Serine + Acetyl-CoA <=> O-Acetyl-L-serine + CoA (R00586, EC 2.3.1.30). Catalysed by serine O-acetyltransferase: E1742_05875, E1742_23330, cysE (E1742_25900).
2) O-Acetyl-L-serine + Hydrogen sulfide => L-Cysteine. O-Acetyl-L-serine + Hydrogen sulfide <=> L-Cysteine + Acetate (R00897, EC 2.5.1.47). Catalysed by cysteine synthase: cysK (E1742_13240).

Assimilatory sulfate reduction, sulfate => H2S (module M00176, partly present):
1) Sulfate <=> Adenylyl sulfate. ATP + Sulfate <=> Diphosphate + Adenylyl sulfate (R00529, EC 2.7.7.4). Catalysed by sulfate adenylyltransferase subunit 1: E1742_23755; sulfate adenylyltransferase subunit 2: cysD (E1742_23760).
2) Adenylyl sulfate => 3'-Phosphoadenylyl sulfate. Reaction R00509. No gene is listed for this step.
3) 3'-Phosphoadenylyl sulfate => Sulfite. Thioredoxin + 3'-Phosphoadenylyl sulfate <=> Thioredoxin disulfide + Sulfite + Adenosine 3',5'-bisphosphate (R02021, EC 1.8.4.8). Catalysed by phosphoadenosine phosphosulfate reductase: E1742_23765.
4) Sulfite <=> Hydrogen sulfide. Hydrogen sulfide + 3 NADP+ + 3 H2O <=> Sulfite + 3 NADPH + 3 H+ (R00858, EC 1.8.1.2). Catalysed by sulfite reductase (NADPH) flavoprotein alpha-component: E1742_08995; sulfite reductase (NADPH) hemoprotein beta-component: E1742_23775.

Dimethylsulfoniopropionate (DMSP) degradation, demethylation pathway, DMSP => methanethiol (module M00990, partly present):
1) S,S-Dimethyl-beta-propiothetin => 3-(Methylthio)propanoate. Reaction R10333. No gene is listed for this step.
2) 3-(Methylthio)propanoate => 3-(Methylthio)propanoyl-CoA. ATP + 3-(Methylthio)propanoate + CoA <=> AMP + Diphosphate + 3-(Methylthio)propanoyl-CoA (R10820, EC 6.2.1.44). Catalysed by 3-(methylthio)propionyl---CoA ligase: E1742_03070.
3) 3-(Methylthio)propanoyl-CoA => 3-(Methylthio)acryloyl-CoA. 3-(Methylthio)propanoyl-CoA + Acceptor <=> 3-(Methylthio)acryloyl-CoA + Reduced acceptor (R11130, EC 1.3.99.41). Catalysed by 3-(methylsulfanyl)propanoyl-CoA dehydrogenase: E1742_22580, E1742_19090.
4) 3-(Methylthio)acryloyl-CoA => Methanethiol + Acetaldehyde. Reaction R10936. No gene is listed for this step.

Further reactions:
  Thiosulfate => Sulfate. Thiosulfate + 5 H2O + 8 Ferricytochrome c <=> 2 Sulfate + 8 Ferrocytochrome c + 10 H+ (R10151). Catalysed by L-cysteine S-thiosulfotransferase: soxA (E1742_17450); L-cysteine S-thiosulfotransferase: soxX (E1742_17435); sulfur-oxidizing protein SoxY: E1742_17440; sulfur-oxidizing protein SoxZ: soxZ (E1742_17445).
  Hydrogen sulfide => Sulfur. Hydrogen sulfide + 2 Ferricytochrome c <=> Sulfur + 2 Ferrocytochrome c + 2 H+ (R09499, EC 1.8.2.3). Catalysed by sulfide dehydrogenase [flavocytochrome c] flavoprotein chain: E1742_17460; cytochrome subunit of sulfide dehydrogenase: E1742_17455.
  Thiosulfate => Sulfite. Thiosulfate + Cyanide ion <=> Sulfite + Thiocyanate (R01931, EC 2.8.1.1). Catalysed by thiosulfate/3-mercaptopyruvate sulfurtransferase: E1742_20540.
  Thiosulfate <=> Hydrogen sulfide + Sulfite. Thiosulfate + Menaquinol <=> Sulfite + Hydrogen sulfide + Menaquinone (R10149, EC 1.8.5.5). Catalysed by thiosulfate reductase / polysulfide reductase chain A: E1742_13795.
  Tetrathionate => Thiosulfate. Tetrathionate + 2 e- <=> 2 Thiosulfate (R10150). Catalysed by tetrathionate reductase subunit B: E1742_13800.
  L-Homoserine => O-Succinyl-L-homoserine. Succinyl-CoA + L-Homoserine <=> CoA + O-Succinyl-L-homoserine (R01777, EC 2.3.1.46). Catalysed by homoserine O-acetyltransferase/O-succinyltransferase: E1742_20005.

Other genes on the map:
  E1742_05750: sulfate ABC transporter substrate-binding protein [K02048]
  E1742_10290: sulfate ABC transporter substrate-binding protein [K23163]
  cysT (E1742_10275): sulfate ABC transporter permease subunit CysT [K02046]
  cysW (E1742_10270): sulfate ABC transporter permease subunit CysW [K02047]
  E1742_10265: sulfate ABC transporter ATP-binding protein [K02045; EC 7.3.2.3]
  E1742_13730: ABC transporter substrate-binding protein [K15553]
  E1742_13720: ABC transporter permease [K15554]
  E1742_13725: ABC transporter ATP-binding protein [K15555; EC 7.6.2.14]

Modules complete in this genome:
  Cysteine biosynthesis, serine => cysteine (M00021)
  Sulfide oxidation, sulfide => sulfur (M00985)
